Valine, leucine and isoleucine degradation - Blautia wexlerae
KEGG pathway bwx00280
Organism: Blautia wexlerae (Prokaryotes > Bacteria > Clostridia > Blautia)
The steps and any description are KEGG's general ones. This genome's genes are matched to them by orthology.
Class: Metabolism > Amino acid metabolism

Reactions:
* L-Leucine <=> 4-Methyl-2-oxopentanoate. L-Leucine + 2-Oxoglutarate <=> 4-Methyl-2-oxopentanoate + L-Glutamate (R01090, EC 2.6.1.42). Catalysed by branched-chain amino acid aminotransferase: NQ550_04910.
* (S)-Methylmalonate semialdehyde => Methylmalonate. (S)-Methylmalonate semialdehyde + NAD+ + H2O <=> Methylmalonate + NADH + H+ (R03869, EC 1.2.1.3). Catalysed by aldehyde dehydrogenase (NAD+): NQ550_11375.
* L-Valine <=> 3-Methyl-2-oxobutanoic acid. L-Valine + 2-Oxoglutarate <=> 3-Methyl-2-oxobutanoic acid + L-Glutamate (R01214, EC 2.6.1.42). Catalysed by branched-chain amino acid aminotransferase: NQ550_04910.
* L-Isoleucine <=> (S)-3-Methyl-2-oxopentanoic acid. L-Isoleucine + 2-Oxoglutarate <=> (S)-3-Methyl-2-oxopentanoic acid + L-Glutamate (R02199, EC 2.6.1.42). Catalysed by branched-chain amino acid aminotransferase: NQ550_04910.
